Pathway: RNA degradation - Deinococcus deserti
KEGG pathway ddr03018
Organism: Deinococcus deserti (Prokaryotes > Bacteria > Deinococcota > Deinococcus)
Derived from the reference map by orthology, which does not show that the pathway is active here.
Class: Genetic Information Processing > Folding, sorting and degradation

## Genes
* Deide_00030: putative Enolase (2-phosphoglycerate dehydratase) (2-phospho-D-glycerate hydro-lyase) [K01689; EC 4.2.1.11]
* pnp (Deide_18440): putative polyribonucleotide nucleotidyltransferase (Polynucleotide phosphorylase) [K00962; EC 2.7.7.8]
* Deide_03720: putative ATP-dependent RNA helicase [K11927; EC 5.6.2.7]
* rnr (Deide_03240): putative Ribonuclease R (RNase R) [K12573; EC 3.1.13.1]
* Deide_06510: putative ATP-dependent DNA helicase [K03654; EC 5.6.2.4]
* recQ (Deide_11320): putative ATP-dependent DNA helicase RecQ [K03654; EC 5.6.2.4]
* Deide_1p01280: putative ATP-dependent DNA helicase recQ [K03654; EC 5.6.2.4]
* Deide_11640: putative transcription termination factor rho [K03628]
* Deide_00080: hypothetical protein [K18682; EC 3.1.-.-]
* Deide_19560: putative beta-lactamase-like protein [K12574; EC 3.1.-.-]
* pfkA (Deide_14610): putative 6-phosphofructokinase (Phosphofructokinase I) (Phosphohexokinase) [K00850; EC 2.7.1.11]
* dnaK (Deide_21970): putative Chaperone protein dnaK (Heat shock protein 70) (Heat shock 70 kDa protein) (HSP70) [K04043]
* groL (Deide_22590): putative 60 kDa chaperonin (Protein Cpn60) (groEL protein) [K04077; EC 5.6.1.7]
* ppk (Deide_05780): putative polyphosphate kinase [K00937; EC 2.7.4.1]
* Deide_05850: putative tRNA nucleotidyltransferase/poly A polymerase family protein [K00974; EC 2.7.7.72, 3.1.3.-, 3.1.4.-]
